Proline degradation in Sebaldella termitidis ATCC 33386

Genome GCF_000024405.1 (Fusobacteriota); 1 of 2 orthologous groups present.

- AdhE, Succinate-semialdehyde dehydrogenase (COG1012; EC 1.2.1.16): STERM_RS05115 (WP_012860501.1, 468 aa), STERM_RS05150 (WP_012860508.1, 483 aa), STERM_RS05420 (WP_012860562.1, 476 aa), STERM_RS07445 (WP_012860973.1, 863 aa), STERM_RS19925 (WP_012863423.1, 501 aa)
  (1) succinate semialdehyde + NADP(+) + H2O = succinate + NADPH + 2 H(+). (2) succinate semialdehyde + NAD(+) + H2O = succinate + NADH + 2 H(+)
Not found in this genome: PutA (COG0506)
